L-glutamate biosynthesis via GLT pathway in Saccharomyces cerevisiae RM11-1a

Class: Amino-acid biosynthesis. Proteins placed by automatic annotation (unreviewed entries).

Sub-pathway: L-glutamate from 2-oxoglutarate and L-glutamine (NAD(+) route)
Step 1 of 1: glutamate synthase (NADH) (EC 1.4.1.14). Genes: SCRG_00664 (B3LH56)
  2 L-glutamate + NAD(+) = L-glutamine + 2-oxoglutarate + NADH + H(+) [RHEA:13753]
